Pathway: RNA polymerase - Novilysobacter avium
KEGG pathway lavi03020
Organism: Novilysobacter avium (Prokaryotes > Bacteria > other Gammaproteobacteria > Novilysobacter)
Projected from a reference pathway through KEGG orthologs, so not all of it need apply to this organism.
Class: Genetic Information Processing > Transcription

Genes
rpoB (INQ42_02525): DNA-directed RNA polymerase subunit beta [K03043; EC 2.7.7.6]
rpoC (INQ42_02530): DNA-directed RNA polymerase subunit beta' [K03046; EC 2.7.7.6]
rpoA (INQ42_02680): DNA-directed RNA polymerase subunit alpha [K03040; EC 2.7.7.6]
rpoZ (INQ42_03175): DNA-directed RNA polymerase subunit omega [K03060; EC 2.7.7.6]
